Fructose and mannose metabolism - Phyllobacterium meliloti
KEGG pathway pmel00051
Organism: Phyllobacterium meliloti (Prokaryotes > Bacteria > Alphaproteobacteria > Phyllobacterium)
Genes are placed on KEGG's reference pathway by orthology. The organism may not use every step.
Only part of this genome's gene assignments is listed here.
Class: Metabolism > Carbohydrate metabolism

Reactions
* D-Fructose 1,6-bisphosphate => D-Fructose 6-phosphate. D-Fructose 1,6-bisphosphate + H2O <=> D-Fructose 6-phosphate + Orthophosphate (R00762, EC 3.1.3.11). Catalysed by fructose-1,6-bisphosphatase I: LLE53_018630; fructose-1,6-bisphosphatase II / sedoheptulose-1,7-bisphosphatase: glpX (LLE53_005080).
* D-Fructose 1,6-bisphosphate <=> D-Glyceraldehyde 3-phosphate. D-Fructose 1,6-bisphosphate <=> Glycerone phosphate + D-Glyceraldehyde 3-phosphate (R01068, EC 4.1.2.13). Catalysed by fructose-bisphosphate aldolase, class I: LLE53_016805; fructose-bisphosphate aldolase, class II: fba (LLE53_018615).
* D-Glyceraldehyde 3-phosphate <=> Glycerone phosphate (R01015, EC 5.3.1.1). Catalysed by triosephosphate isomerase (TIM): tpiA (LLE53_006600).
* D-Fructose 1-phosphate <=> Glycerone phosphate + D-Glyceraldehyde (R02568, EC 4.1.2.13). Catalysed by fructose-bisphosphate aldolase, class I: LLE53_016805; fructose-bisphosphate aldolase, class II: fba.
* D-Mannose => D-Mannose 6-phosphate. Protein N(pi)-phospho-L-histidine + D-Mannose <=> Protein histidine + D-Mannose 6-phosphate (R02630, EC 2.7.1.191). Catalysed by mannose PTS system EIIA component: LLE53_015105.
* L-Rhamnose <=> L-Rhamnulose (R02437, EC 5.3.1.14). Catalysed by L-rhamnose isomerase / sugar isomerase: rhaI (LLE53_021780).
* alpha-D-Glucose <=> D-Fructose (R00878, EC 5.3.1.5). Catalysed by xylose isomerase: xylA (LLE53_013605).
* D-Sorbitol => Sorbitol 6-phosphate. Protein N(pi)-phospho-L-histidine + D-Sorbitol <=> Protein histidine + Sorbitol 6-phosphate (R05820, EC 2.7.1.198). Catalysed by glucitol/sorbitol PTS system EIIA component: LLE53_001695; glucitol/sorbitol PTS system EIIB component: LLE53_001690; glucitol/sorbitol PTS system EIIC component: LLE53_001685.
